67829.4 (emmamglass/ProbioticsAndWomensHealth): Fructose and mannose metabolism
Organism: Citrobacter murliniae
30 reactions and 66 genes.
The model file names no subsystems; reactions are grouped by the subsystem or pathway that their identifiers have in BiGG, VMH, KEGG or MetaCyc, so a group may be only a fragment of its pathway.
Identifiers like cfq:C2U38_19520 are KEGG genes, often of other species, which seem to stand in for this genome's matching genes.

reaction | equation | compartment | EC | gene rule | PMID
rxn06983_c: Protein-N(pai)-phosphohistidine:sugar N(pai)-phosphotransferase | Sorbitol + Protein N-pros-phosphohistidine <-> D-mannitol-1-phosphate + Protein histidine | cytosol | 2.7.1.69 | cfq:C2U38_19520 or cpar:CUC49_13955 or cwe:CO701_03940 | -
rxn15354_c: D-Mannitol-1-Phosphate:Nad+ 5-Oxidoreductase | NAD + D-mannitol-1-phosphate <-> NADH + H+ + 6-O-phosphonato-beta-D-fructofuranose | cytosol | 1.1.1.140 | cbra:A6J81_17950 | -
rxn32658_c: ATP:D-fructose 6-phosphotransferase | ATP + D-Fructose <-> ADP + H+ + 6-O-phosphonato-beta-D-fructofuranose | cytosol | 2.7.1.1, 2.7.1.4 | cpot:FOB25_10795 or lei:C2U54_24735 or cif:AL515_06635 | -
rxn32684_c: D-mannose-6-phosphate aldose-ketose-isomerase | D-mannose-6-phosphate <-> 6-O-phosphonato-beta-D-fructofuranose | cytosol | 5.3.1.8 | cpar:CUC49_07385 | -
rxn15656_c: D-sorbitol-6-phosphate:NAD 2-oxidoreductase | NAD + D-mannitol-1-phosphate <-> NADH + H+ + D-fructose-6-phosphate | cytosol | 1.1.1.140 | cbra:A6J81_15550 or cwe:CO701_03925 | -
rxn02313_c: rxn02313 | L-Sorbose 1P + NADPH + H+ <-> NADP + D-mannitol-1-phosphate | cytosol | 1.1.1.- | cif:AL515_02780 | -
rxn06348_c: Protein-N(pai)-phosphohistidine:sugar N(pai)-phosphotransferase | D-Fructose + Protein N-pros-phosphohistidine <-> D-fructose-1-phosphate + Protein histidine | cytosol | 2.7.1.69 | stro:STRMOE7_15660 or cfd:CFNIH1_05955 or tto:Thethe_01704 or pds:CAY62_18155 or far:ABE41_017920 or pft:JBW_04010 or cfd:CFNIH1_05960 or eav:EH197_11500 or bbru:Bbr_1386 or cwe:CO701_07060 or cie:AN232_04825 or str:Sterm_1458 | -
rxn38459_c: D-Fructose 1-phosphate D-glyceraldehyde-3-phosphate-lyase | D-fructose-1-phosphate <-> Glycerone-phosphate + D-Glyceraldehyde | cytosol | 4.1.2.13 | cwe:CO701_22525 or cfq:C2U38_16010 or cbra:A6J81_21440 or cfd:CFNIH1_05945 or cwe:CO701_20175 | -
rxn31851_c: L-Fuculose-1-Phosphate Lactaldehyde-Lyase | L-Fuculose1-phosphate <-> Glycerone-phosphate + L-Lactaldehyde | cytosol | 4.1.2.17 | rpne:NCTC8284_00979 or cwe:CO701_03395 | -
rxn01621_c: L-Rhamnulose-1-phosphate lactaldehyde-lyase | L-Rhamnulose 1-phosphate <-> Glycerone-phosphate + L-Lactaldehyde | cytosol | 4.1.2.19 | cbra:A6J81_16245 | -
rxn01619_c: rxn01619 | 2-Dehydro-3-deoxy-L-rhamnonate <-> Pyruvate + L-Lactaldehyde | cytosol | 4.1.2.-, 4.1.2.53 | cfq:C2U38_16750 | -
rxn00780_c: ATP:D-glyceraldehyde 3-phosphotransferase | D-Glyceraldehyde + ATP <-> ADP + H+ + Glyceraldehyde3-phosphate | cytosol | 2.7.1.28 | cif:AL515_20275 | -
rxn30019_c: Fructose-1-Phosphate Kinase | ATP + D-fructose-1-phosphate <-> ADP + H+ + D-fructose-1,6-bisphosphate | cytosol | 2.7.1.56 | cif:AL515_15315 | -
rxn06578_c: Protein-N(pai)-phosphohistidine:sugar N(pai)-phosphotransferase | L-Sorbose + Protein N-pros-phosphohistidine <-> L-Sorbose 1P + Protein histidine | cytosol | 2.7.1.69 | cir:C2U53_11505 or cama:F384_22135 or cyo:CD187_22520 or cpot:FOB25_09780 | -
rxn15351_c: Protein-N(pai)-phosphohistidine:sugar N(pai)-phosphotransferase | beta-D-Mannose + Protein N-pros-phosphohistidine <-> D-mannose-6-phosphate + Protein histidine | cytosol | 2.7.1.69 | lzh:D1B17_12095 or cwe:CO701_08380 or lpq:AF91_15385 or cbra:A6J81_06440 or cro:ROD_18561 | -
rxn32754_c: D-Mannose 6-phosphate 1,6-phosphomutase | D-Mannose1-phosphate <-> D-mannose-6-phosphate | cytosol | 5.4.2.8 | kie:NCTC12125_00636 or cko:CKO_00737 | -
rxn06224_c: Protein-N(pai)-phosphohistidine:sugar N(pai)-phosphotransferase | D-Mannitol + Protein N-pros-phosphohistidine <-> 1-O-phosphonato-D-mannitol + Protein histidine | cytosol | 2.7.1.69 | hau:Haur_1527 or dat:HRM2_08670 or cpar:CUC49_18545 | -
rxn15338_c: L-Rhamnose ketol-isomerase | alpha-L-Rhamnose <-> L-Rhamnulose | cytosol | 5.3.1.14 | cfq:C2U38_25015 | -
rxn02161_c: ATP:L-rhamnulose 1-phosphotransferase | L-Rhamnulose + ATP <-> L-Rhamnulose 1-phosphate + ADP + H+ | cytosol | 2.7.1.5 | cfq:C2U38_25010 | -
rxn02263_c: L-Fucose Aldose-Ketose-Isomerase | L-Fucose <-> L-Fuculose | cytosol | 5.3.1.25, 5.3.1.3 | cif:AL515_18615 | -
rxn02319_c: ATP:L-fuculose 1-phosphotransferase | L-Fuculose + ATP <-> ADP + H+ + L-Fuculose1-phosphate | cytosol | 2.7.1.51 | cwe:CO701_03360 | -
rxn02676_c: L-Rhamnonate hydro-lyase | L-Rhamnonate -> 2-Dehydro-3-deoxy-L-rhamnonate + H2O | cytosol | 4.2.1.90 | cfq:C2U38_16760 | -
rxn32387_c: alpha-D-Glucose aldose-ketose-isomerase | ALPHA-D-GLUCOSE <-> D-Fructose | cytosol | 5.3.1.5 | cohn:KCTCHS21_33930 or cfd:CFNIH1_05450 | -
rxn00634_c: D-Glucitol:NAD+ 2-oxidoreductase | NAD + Sorbitol <-> NADH + H+ + D-Fructose | cytosol | 1.1.1.124, 1.1.1.138, 1.1.1.14 | src:M271_39150 or lpil:LIP_2200 | -
rxn00629_c: D-Mannitol:NAD+ 2-oxidoreductase | NAD + D-Mannitol <-> NADH + H+ + D-Fructose | cytosol | 1.1.1.11, 1.1.1.124, 1.1.1.138 | psts:E05_23030 | -
rxn15088_c: beta-D-Fructan fructohydrolase | Levan + H2O <-> D-Fructose | cytosol | 3.2.1.80 | marf:CJ739_2575 | -
rxn33633_c: Mannose-1-Phosphate Guanylyltransferase | GTP + D-Mannose1-phosphate -> PPi + GDP-mannose | cytosol | 2.7.7.13 | ful:C4N20_04100 or cfq:C2U38_15725 or stm:STM2084 | -
rxn38114_c: GDP-D-mannose 4,6-dehydratase | GDP-mannose -> GDP-4-dehydro-D-rhamnose + H2O | cytosol | 4.2.1.47 | cwe:CO701_07700 | -
rxn32399_c: GDP-L-fucose synthase | NADPH + H+ + GDP-4-dehydro-D-rhamnose <-> GDP-L-fucose + NADP | cytosol | 1.1.1.271 | cfd:CFNIH1_21500 | -
rxn08113_c: D-Allose-6-Phosphate Aldose-Ketose-Isomerase | D-Allose 6-phosphate <-> Allulose 6-phosphate | cytosol | 5.3.1.- | sde:Sde_0612 or pcay:FRD00_24375 | -